Lipid metabolism > lipid degradation > sphingolipid degradation > glucosylceramidase (GCD)
Erigeron canadensis, MapMan bin assignment (PLAZA 5.0)

Identifier: 5.7.5.1
Parent bin: Lipid metabolism > lipid degradation > sphingolipid degradation

Genes assigned to this bin (4):
- ECA238G1066
- ECA236G1434
- ECA233G1914
- ECA236G3916
